# Lipid metabolism > phytosterol biosynthesis > phytosterol C4-demethylation complex > methylsterol monooxygenase component SMO2

Organism: Magnolia biondii
Source: MapMan bin assignment (PLAZA 5.0)

Genes assigned to this bin (2):
- MBI05_g35180_MAGBIO
- MBI14_g43664_MAGBIO

Identifier: 5.5.2.2
Parent bin: Lipid metabolism > phytosterol biosynthesis > phytosterol C4-demethylation complex
